Organism: Cardamine hirsuta
Source: MapMan bin assignment (PLAZA 5.0)

Genes assigned to this bin (2):
- CARHR068430
- CARHR019950

MapMan bin: Cell wall organisation > cell wall proteins > hydroxyproline-rich glycoprotein activities > extensin activities > extensin glycosylation > extensin beta-1,2-arabinosyltransferase
Identifier: 21.4.1.3.3.2
Parent bin: Cell wall organisation > cell wall proteins > hydroxyproline-rich glycoprotein activities > extensin activities > extensin glycosylation
